MapMan bin: Lipid metabolism > lipid degradation > fatty acid degradation > peroxisomal long-chain acyl-CoA synthetase (LACS6/7)
Species: Panicum hallii
Database: MapMan bin assignment (PLAZA 5.0)
Identifier: 5.7.3.1
Parent bin: Lipid metabolism > lipid degradation > fatty acid degradation

Genes assigned to this bin (2):
- Pahal.3G024000
- Pahal.8G027800
